# Protein biosynthesis > ribosome biogenesis > small ribosomal subunit (SSU) > SSU proteome > component RPS15a

Organism: Oryza alta
Source: MapMan bin assignment (PLAZA 5.0)

Genes assigned to this bin (5):
- GWHGAZTO017497
- GWHGAZTO018463
- GWHGAZTO042527
- GWHGAZTO069211
- GWHGAZTO090221

Identifier: 17.1.3.1.17
Parent bin: Protein biosynthesis > ribosome biogenesis > small ribosomal subunit (SSU) > SSU proteome
